One subsystem of EMBL GEMs Niastella populi 208, a genome-scale metabolic model of Niastella populi 208: 19 reactions and 17 genes.
The model file names no subsystems; reactions are grouped by the subsystem or pathway that their identifiers have in BiGG, VMH, KEGG or MetaCyc, so a group may be only a fragment of its pathway.

reaction | equation | compartment | EC | gene rule | PMID
3-hydroxyisobutyryl-CoA hydrolase | H2O + (S)-3-Hydroxyisobutyryl-CoA => Coenzyme A + H+ + 3-Hydroxy-2-methylpropanoate | cytosol | 3.1.2.4 | - | -
3-hydroxyisobutyrate dehydrogenase | Nicotinamide adenine dinucleotide + 3-Hydroxy-2-methylpropanoate => H+ + Nicotinamide adenine dinucleotide - reduced + (S)-Methylmalonate semialdehyde | cytosol | 1.1.1.35 | - | -
Acetolactate synthase | H+ + 2 Pyruvate => (S)-2-Acetolactate + CO2 | cytosol | 2.2.1.6 | WP_081162153.1 and WP_081162525.1 | -
Ketol-acid reductoisomerase (2,3-dihydroxy-3-methylbutanoate) | (R)-2,3-Dihydroxy-3-methylbutanoate + Nicotinamide adenine dinucleotide phosphate <=> (S)-2-Acetolactate + H+ + Nicotinamide adenine dinucleotide phosphate - reduced | cytosol | 1.1.1.86 | - | -
Acyl CoA dehydrogenase  isobutyryl CoA | O2 + 2 Isobutyryl-CoA => 2 H2O + 2 2-Methylprop-2-enoyl-CoA | cytosol | 1.3.99.2 | WP_081160437.1 or WP_081170753.1 | -
Dihydroxy-acid dehydratase (2,3-dihydroxy-3-methylbutanoate) | (R)-2,3-Dihydroxy-3-methylbutanoate => 3-Methyl-2-oxobutanoate + H2O | cytosol | 4.2.1.9 | WP_081158661.1 or WP_081162152.1 | -
2-isopropylmalate synthase | 3-Methyl-2-oxobutanoate + Acetyl-CoA + H2O => 3-Carboxy-3-hydroxy-4-methylpentanoate + Coenzyme A + H+ | cytosol | 2.3.3.13 | WP_081162142.1 or WP_081168826.1 | -
2-isopropylmalate hydratase | 2-Isopropylmaleate + H2O <=> 3-Carboxy-3-hydroxy-4-methylpentanoate | cytosol | 4.2.1.33 | WP_081168825.1 or (WP_081168825.1 and WP_081168911.1) | -
Valine transaminase | 2-Oxoglutarate + L-Valine <=> 3-Methyl-2-oxobutanoate + L-Glutamate | cytosol | 2.6.1.6 | WP_081162150.1 or WP_081164579.1 or WP_081165743.1 | -
Isoleucine transaminase | 2-Oxoglutarate + L-Isoleucine <=> (S)-3-Methyl-2-oxopentanoate + L-Glutamate | cytosol | 2.6.1.42 | WP_081162150.1 or WP_081164579.1 or WP_081165743.1 | -
Leucine transaminase | 2-Oxoglutarate + L-Leucine <=> 4-Methyl-2-oxopentanoate + L-Glutamate | cytosol | 2.6.1.67 | WP_081164579.1 or WP_081165743.1 | -
Leucine transaminase (irreversible) | 4-Methyl-2-oxopentanoate + L-Glutamate => 2-Oxoglutarate + L-Leucine | cytosol | 2.6.1.67 | WP_081162150.1 | -
3-isopropylmalate dehydrogenase | 3-Carboxy-2-hydroxy-4-methylpentanoate + Nicotinamide adenine dinucleotide => 3-Carboxy-4-methyl-2-oxopentanoate + H+ + Nicotinamide adenine dinucleotide - reduced | cytosol | 1.1.1.85 | WP_081162148.1 or WP_081168828.1 | -
2-Oxo-4-methyl-3-carboxypentanoate decarboxylation | 3-Carboxy-4-methyl-2-oxopentanoate + H+ => 4-Methyl-2-oxopentanoate + CO2 | cytosol | 1.1.1.85 | none (spontaneous) | -
3-isopropylmalate dehydratase | 3-Carboxy-2-hydroxy-4-methylpentanoate <=> 2-Isopropylmaleate + H2O | cytosol | 4.2.1.33 | WP_081168825.1 or (WP_081168825.1 and WP_081168911.1) | -
L-threonine deaminase | L-Threonine => 2-Oxobutanoate + Ammonium | cytosol | 4.3.1.19 | WP_081162160.1 or WP_081169747.1 | -
2-aceto-2-hydroxybutanoate synthase | 2-Oxobutanoate + H+ + Pyruvate => (S)-2-Aceto-2-hydroxybutanoate + CO2 | cytosol | 2.2.1.6 | WP_081162153.1 and WP_081162525.1 | -
Ketol-acid reductoisomerase (2-Acetolactate) | (S)-2-Aceto-2-hydroxybutanoate + H+ + Nicotinamide adenine dinucleotide phosphate - reduced <=> (R)-2,3-Dihydroxy-3-methylpentanoate + Nicotinamide adenine dinucleotide phosphate | cytosol | 1.1.1.86 | - | -
Dihydroxy-acid dehydratase (2,3-dihydroxy-3-methylpentanoate) | (R)-2,3-Dihydroxy-3-methylpentanoate => (S)-3-Methyl-2-oxopentanoate + H2O | cytosol | 4.2.1.9 | WP_081158661.1 or WP_081162152.1 | -

Subsystem: Valine, leucine, and isoleucine metabolism